EMBL GEMs Janibacter corallicola NBRC 107790: Transport, Outer Membrane
Organism: Janibacter corallicola NBRC 107790
15 reactions and 1 gene.
The model file names no subsystems; reactions are grouped by the subsystem or pathway that their identifiers have in BiGG, VMH, KEGG or MetaCyc, so a group may be only a fragment of its pathway.

- Arsenate [extracellular space] <=> Arsenate [periplasm]. Arsenate transporter (extracellular to periplasm), encoded by WP_084342508.1.
- Butanol [extracellular space] <=> Butanol [periplasm]. Butanol transport via diffusion (extracellular to periplasm), encoded by WP_084342508.1.
- Benzoate [extracellular space] <=> Benzoate [periplasm]. Benzoate transport via diffusion (extracellular to periplasm), encoded by WP_084342508.1.
- Catechol [extracellular space] <=> Catechol [periplasm]. Catechol transport via diffusion  extracellular to periplasm, no gene assigned.
- Ferulate [extracellular space] <=> Ferulate [periplasm]. Ferulate transport via diffusion  extracellular to periplasm, no gene assigned.
- Guanine [extracellular space] <=> Guanine [periplasm]. Guanine transport via diffusion (extracellular to periplasm), encoded by WP_084342508.1.
- Hexadecanoate (n-C16:0) [extracellular space] => Hexadecanoate (n-C16:0) [periplasm]. Hexadecanoate transport via facilitated irreversible diffusion (extracellular to periplasm), no gene assigned.
- 4-Hydroxyphenylacetate [extracellular space] <=> 4-Hydroxyphenylacetate [periplasm]. 4-hydroxyphenylacetate transport via diffusion (extracellular to periplasm), no gene assigned.
- Isobutyrate [extracellular space] <=> Isobutyrate [periplasm]. Isobutyrate transport via diffusion (extracellular to periplasm), encoded by WP_084342508.1.
- Octadecenoate (n-C18:1) [extracellular space] => Octadecenoate (n-C18:1) [periplasm]. Octadecenoate (n-C18:1) transport via facilitated irreversible diffusion (extracellular to periplasm), no gene assigned.
- Oxalate [extracellular space] <=> Oxalate [periplasm]. Oxalate:Formate antiporter (extracellular to periplasm), encoded by WP_084342508.1.
- P-methyltoluene [extracellular space] <=> P-methyltoluene [periplasm]. P Xylt1, no gene assigned.
- Toluene [extracellular space] <=> Toluene [periplasm]. Toluene  outer membrane porin transport, encoded by WP_084342508.1.
- Tetradecenoate (n-C14:1) [extracellular space] => Tetradecenoate (n-C14:1) [periplasm]. Tetradecenoate transport via facilitated irreversible diffusion (extracellular to periplasm), no gene assigned.
- Vanillin [extracellular space] <=> Vanillin [periplasm]. Vanillin transport via diffusion  extracellular to periplasm, no gene assigned.